A KEGG organism pathway
Organism: Drosophila persimilis (Eukaryotes > Animals > Insects > Diptera)
Projected from a reference pathway through KEGG orthologs, so not all of it need apply to this organism.

## Interactions and regulation (reference wiring, genes placed by orthology)
- 6592605 [TGFBR1] phosphorylates Smox.
- The complex of EndoA/EndoB + Cbl binds Egfr/113565986 [FGFR2]/6591473 [IGF1R].
- The complex of lqf + Eps-15 binds Egfr/113565986 [FGFR2]/6591473 [IGF1R].
- Cbl group (Cbl, Nedd4, Traf6, elgi, Smurf, Su(dx), 6604345 [RNF41]) ubiquitinates Egfr/113565986 [FGFR2]/6591473 [IGF1R].
- Vps45 binds Rbsn-5/113565913 [RBSN].
- Rbsn-5/113565913 [RBSN] binds Past1.
- Past1 binds Rip11.
- Rip11 binds Rab11.
- Vps60 binds Vps4.
- Vps4 binds Vta1.
- 6603353 [CHMP7] binds shrb.
- shrb binds ALiX.
- Chmp1 binds the complex of Vps4 + Vta1 and Vps2/CHMP2B.
- Hrs binds Stam.
- Mvb12 binds ALiX.

## Genes
- Arf51F (6593144): ADP-ribosylation factor 6 [K07941]
- PIP5K59B (6600845): phosphatidylinositol 4-phosphate 5-kinase type-1 alpha isoform X9 [K00889; EC 2.7.1.68]
- sktl (6593187): phosphatidylinositol 4-phosphate 5-kinase type-1 alpha [K00889; EC 2.7.1.68]
- Pld (113565068): phospholipase D2 isoform X1 [K01115; EC 3.1.4.4]
- shi (6604080): dynamin isoform X1 [K01528; EC 3.6.5.5]
- Clc (6596035): clathrin light chain [K04645]
- Chc (6603502): clathrin heavy chain [K04646]
- AP-2alpha (6589499): AP-2 complex subunit alpha [K11824]
- AP-2mu (6588334): AP-2 complex subunit mu [K11826]
- AP-2sigma (6598796): AP-2 complex subunit sigma [K11827]
- 6592605: TGF-beta receptor type-1 isoform X1 [K04674; EC 2.7.11.30]
- Sara (6593210): zinc finger FYVE domain-containing protein 9 [K04679]
- Smox (6598361): mothers against decapentaplegic homolog 3 [K23605]
- Egfr (6592980): epidermal growth factor receptor isoform X1 [K04361; EC 2.7.10.1]
- 113565986: fibroblast growth factor receptor homolog 2 [K05093; EC 2.7.10.1]
- 6591473: insulin-like receptor [K05087; EC 2.7.10.1]
- Cbl (6601222): E3 ubiquitin-protein ligase CBL-B-B [K04707; EC 2.3.2.27]
- EndoA (113564931): endophilin-A [K11247]
- EndoB (6601632): endophilin-B1 isoform X1 [K11248]
- Amph (6602125): bridging integrator 2 [K12562]
- lqf (6597173): epsin-1 [K12471]
- Eps-15 (6592352): epidermal growth factor receptor substrate 15-like 1 isoform X1 [K12472]
- 6591626: protein spartin [K19366]
- Nedd4 (6603357): E3 ubiquitin-protein ligase Nedd-4 isoform X2 [K10591; EC 2.3.2.26]
- Traf6 (6598159): TNF receptor-associated factor 6 [K03175; EC 2.3.2.27]
- elgi (6596045): E3 ubiquitin-protein ligase NRDP1 [K11981; EC 2.3.2.27]
- 6604345: E3 ubiquitin-protein ligase NRDP1 [K11981; EC 2.3.2.27]
- Smurf (6592495): E3 ubiquitin-protein ligase Smurf1 [K04678; EC 2.3.2.26]
- Su(dx) (6595647): E3 ubiquitin-protein ligase Su(dx) [K05633; EC 2.3.2.26]
- 6601659: protein disabled isoform X1 [K12475]
- Gprk1 (6602044): G protein-coupled receptor kinase 1 [K00910; EC 2.7.11.15]
- Gprk2 (6598666): G protein-coupled receptor kinase 2 [K08291; EC 2.7.11.16]
- krz (6588142): beta-arrestin-1 [K04439]
- WASp (6594762): neural Wiskott-Aldrich syndrome protein [K23612]
- 6588892: actin-related protein 2 [K17260]
- Arp2 (113566133): actin-related protein 2 isoform X1 [K17260]
- Arp3 (6599602): actin-related protein 3 [K18584]
- Arpc1 (6598018): actin-related protein 2/3 complex subunit 1A-B [K05757]
- Arpc2 (6596437): actin-related protein 2/3 complex subunit 2 [K05758]
- Arpc3A (6591984): actin-related protein 2/3 complex subunit 3 [K05756]
- Arpc3B (6600676): actin-related protein 2/3 complex subunit 3 [K05756]
- Arpc4 (6589864): actin-related protein 2/3 complex subunit 4 [K05755]
- Arpc5 (6596389): actin-related protein 2/3 complex subunit 5-B [K05754]
- 6588391: heat shock protein 68 [K03283]
- 6587278: heat shock protein 68 [K03283]
- Hsc70-1 (6602278): heat shock 70 kDa protein cognate 1 [K03283]
- 6594205: heat shock 70 kDa protein cognate 4 [K03283]
- Hsc70-4 (6594496): heat shock 70 kDa protein cognate 4 [K03283]
- 6598714: major heat shock 70 kDa protein Ba [K03283]
- Hsc70-2 (113564954): heat shock 70 kDa protein cognate 2 [K03283]
- 6598715: major heat shock 70 kDa protein Ba [K03283]
- SWIP (6603112): WASH complex subunit 4 isoform X1 [K18465]
- Strump (6599806): WASH complex subunit homolog 5 [K18464]
- FAM21 (6592554): WASH complex subunit 2 [K18462]
- wash (6590201): WASH complex subunit 1 [K18461]
- CCDC53 (6589597): WASH complex subunit 3 [K18463]
- cpa (6600904): F-actin-capping protein subunit alpha [K10364]
- cpb (6589155): F-actin-capping protein subunit beta [K10365]
- Vps29 (6595531): vacuolar protein sorting-associated protein 29 [K18467]
- Vps26 (6600155): vacuolar protein sorting-associated protein 26 [K18466]
- Vps35 (6593133): vacuolar protein sorting-associated protein 35 isoform X1 [K18468]
- Snx3 (6594952): sorting nexin-12 [K17918]
- Usp8 (6594571): ubiquitin carboxyl-terminal hydrolase 8 isoform X1 [K11839; EC 3.4.19.12]
- 6594782: STAM-binding protein-like A [K11866; EC 3.4.19.12]
- 6588593: ras-related protein Rab-7a [K07897; EC 3.6.5.2]
- Rab7 (6587262): ras-related protein Rab-7a [K07897; EC 3.6.5.2]
- Hrs (6596372): hepatocyte growth factor-regulated tyrosine kinase substrate isoform X1 [K12182]
- Stam (6589584): signal transducing adapter molecule 1 [K04705]
- TSG101 (6600550): tumor susceptibility gene 101 protein [K12183]
- Mvb12 (6599265): multivesicular body subunit 12A [K12186]
- Vps28 (6590713): vacuolar protein sorting-associated protein 28 homolog [K12184]
- Vps37B (6591816): vacuolar protein sorting-associated protein 37B [K12185]
- Vsp37A (6602751): vacuolar protein sorting-associated protein 37C [K12185]
- lsn (6587940): vacuolar-sorting protein SNF8 [K12188]
- Vps36 (6601521): vacuolar protein-sorting-associated protein 36 [K12190]
- Vps25 (6590105): vacuolar protein-sorting-associated protein 25 [K12189]
- Vps20 (6590604): charged multivesicular body protein 6-A [K12195]
- shrb (6592648): charged multivesicular body protein 4c [K12194]
- Vps24 (6594382): charged multivesicular body protein 3 [K12193]
- Vps2 (6591678): charged multivesicular body protein 2a [K12191]
- CHMP2B (6599594): charged multivesicular body protein 2b-B [K12192]
- 6603353: charged multivesicular body protein 7 [K15053]
- Vps4 (113566509): vacuolar protein sorting-associated protein 4B [K12196]
- Vta1 (6600278): vacuolar protein sorting-associated protein VTA1 homolog [K12199]
- Chmp1 (6599059): charged multivesicular body protein 1b [K12197]
- Vps60 (6595916): charged multivesicular body protein 5 [K12198]
- Ist1 (6601675): IST1 homolog isoform X1 [K19476]
- ALiX (6595184): programmed cell death 6-interacting protein [K12200]
- Lerp (6598664): cation-independent mannose-6-phosphate receptor isoform X1 [K06564]
- Snx1 (6589057): sorting nexin-2 [K17917]
- Snx6 (6588762): sorting nexin-32 isoform X1 [K17920]
- Src64B (6599673): tyrosine-protein kinase Src64B isoform X2 [K05704; EC 2.7.10.2]
- Rho1 (6601340): ras-like GTP-binding protein Rho1 [K04513]
- 6589437: ras-related protein Rab-5B [K07888, K07889]
- Rbpn-5 (6600867): rab GTPase-binding effector protein 1 [K12480]
- 113565913: rabenosyn-5-like [K12481]
- Rbsn-5 (6589854): rabenosyn-5 [K12481]
- 6587872: RUN and FYVE domain-containing protein 2 isoform X1 [K12482]
- Past1 (6588194): EH domain-containing protein 1 [K12483]
- Vps45 (6591947): vacuolar protein sorting-associated protein 45 [K12479]
- Rab10 (6597236): ras-related protein Rab-10 [K07903]
- Rab8 (6602300): ras-related protein Rab-8A [K07901]
- Rab35 (6597333): ras-related protein Rab-35 [K07876]
- Rab11 (6591418): ras-related protein Rab-11A [K07904]
- Rip11 (6601735): rab11 family-interacting protein 5 isoform X1 [K12484]
- Khc (6590737): kinesin heavy chain [K10396; EC 5.6.1.3]
- 6603880: kinesin-related protein 8 [K10396; EC 5.6.1.3]
- nuf (6601967): bromodomain-containing protein DDB_G0280777 isoform X1 [K12485]
- baz (6598442): partitioning defective 3 homolog isoform X1 [K04237]
- par-6 (6602613): partitioning defective protein 6 [K06093]
- aPKC (6590481): atypical protein kinase C isoform X1 [K06069; EC 2.7.11.13]
- Cdc42 (6600764): cdc42 homolog [K04393]
- 6590861: stromal membrane-associated protein 1 [K12486]
- Git (6592984): ARF GTPase-activating protein GIT2 [K12487]
- Asap (6592767): arfGAP with SH3 domain, ANK repeat and PH domain-containing protein isoform X1 [K12488]
- CenB1A (6595150): arf-GAP with coiled-coil, ANK repeat and PH domain-containing protein 2 isoform X2 [K12489]
- CenG1A (6597999): centaurin-gamma-1A isoform X1 [K12491]
- ArfGAP1 (6596178): ADP-ribosylation factor GTPase-activating protein 1 isoform X1 [K12492]
- ArfGAP3 (6603423): ADP-ribosylation factor GTPase-activating protein 2 isoform X1 [K12493]
- Efa6 (6594879): serine-rich adhesin for platelets isoform X1 [K12494]
- siz (6601981): IQ motif and SEC7 domain-containing protein 2 isoform X1 [K12495]
- 6604539: IQ motif and SEC7 domain-containing protein 3 [K12495]
- 6604656: LOW QUALITY PROTEIN: IQ motif and SEC7 domain-containing protein 3 [K12495]
- 113567110: IQ motif and SEC7 domain-containing protein 3-like [K12495]
- 6604504: LOW QUALITY PROTEIN: uncharacterized protein LOC6604504 [K12495]
- 113567176: IQ motif and SEC7 domain-containing protein 2-like [K12495]
- 6604143: LOW QUALITY PROTEIN: IQ motif and SEC7 domain-containing protein 3 [K12495]
- 113567177: LOW QUALITY PROTEIN: IQ motif and SEC7 domain-containing protein 3-like [K12495]
- 113567178: IQ motif and SEC7 domain-containing protein 3-like [K12495]
- 113567179: IQ motif and SEC7 domain-containing protein 3-like [K12495]
- 113567191: LOW QUALITY PROTEIN: uncharacterized protein LOC113567191 [K12495]
- 113567192: IQ motif and SEC7 domain-containing protein 3-like [K12495]
- 113567193: IQ motif and SEC7 domain-containing protein 3-like [K12495]
- 113567194: IQ motif and SEC7 domain-containing protein 3-like [K12495]
- 113567195: IQ motif and SEC7 domain-containing protein 3-like [K12495]
- 113567201: uncharacterized protein LOC113567201 [K12495]
- 113567203: LOW QUALITY PROTEIN: IQ motif and SEC7 domain-containing protein 3-like [K12495]
- 113567204: IQ motif and SEC7 domain-containing protein 3-like [K12495]
- 6604061: IQ motif and SEC7 domain-containing protein 3 [K12495]
- 113567205: IQ motif and SEC7 domain-containing protein 3-like [K12495]
- 6603920: IQ motif and SEC7 domain-containing protein 3 [K12495]
- 113567209: IQ motif and SEC7 domain-containing protein 3-like [K12495]
- 113567210: IQ motif and SEC7 domain-containing protein 3-like [K12495]
- 113567211: LOW QUALITY PROTEIN: IQ motif and SEC7 domain-containing protein 3-like [K12495]
- 113567212: LOW QUALITY PROTEIN: IQ motif and SEC7 domain-containing protein 3-like [K12495]
- 113567213: IQ motif and SEC7 domain-containing protein 2-like [K12495]
- step (6593948): cytohesin-1 isoform X2 [K18441]
- Sec71 (6598037): brefeldin A-inhibited guanine nucleotide-exchange protein 1 [K18442]
- garz (6591291): Golgi-specific brefeldin A-resistance guanine nucleotide exchange factor 1 isoform X1 [K18443]
- Arf79F (6596172): ADP-ribosylation factor 1 [K07937]
- 6597153: ADP-ribosylation factor 1 [K07937]
- Arf102F (6602564): ADP-ribosylation factor 2 [K07939]

The pathway described above: Endocytosis - Drosophila persimilis
KEGG pathway dpe04144
Class: Cellular Processes > Transport and catabolism

Endocytosis is a mechanism for cells to remove ligands, nutrients, and plasma membrane (PM) proteins, and lipids from the cell surface, bringing them into the cell interior. Transmembrane proteins entering through clathrin-dependent endocytosis (CDE) have sequences in their cytoplasmic domains that bind to the APs (adaptor-related protein complexes) and enable their rapid removal from the PM. In addition to APs and clathrin, there are numerous accessory proteins including dynamin. Depending on the various proteins that enter the endosome membrane, these cargoes are sorted to distinct destinations. Some cargoes, such as nutrient receptors, are recycled back to the PM. Ubiquitylated membrane proteins, such as activated growth-factor receptors, are sorted into intraluminal vesicles and eventually end up in the lysosome lumen via multivesicular endosomes (MVEs). There are distinct mechanisms of clathrin-independent endocytosis (CIE) depending upon the cargo and the cell type.
